Target: Eif5
Organism: Rattus norvegicus (translated from human by orthology)
Identifier: Q07205
Protein name: Eukaryotic translation initiation factor 5

Regulation collected from pathway and interaction resources:
- Csnk2a1 (Casein kinase II subunit alpha) activates Eif5 [HPRD, HPRD-phos, PhosphoNetworks, PhosphoPoint, PhosphoSite, RLIMS-P, SIGNOR, iPTMnet, phosphoELM; PMID 11861906, 17287340, 18452278, 18669648, 18691976, 19413330, 19415658, 19651622, 20068231, 16227438, 17081983, 18649047]
- Csnk2b (Casein kinase II subunit beta) activates Eif5 [HPRD, HPRD-phos, PhosphoSite, SIGNOR, iPTMnet, phosphoELM; PMID 11861906, 17287340, 18452278, 18669648, 18691976, 19413330, 19415658, 19651622, 20068231, 16227438, 17081983]
- Phosphorylation at Ser174 by Csnk2a1 [HPRD, KEA, SIGNOR; PMID 11861906]; Csnk2b [HPRD, KEA, SIGNOR; PMID 11861906]; Csnk2a2 [SIGNOR; PMID 11861906]
- Phosphorylation at Ser387 by Csnk2a1 [HPRD, KEA, PhosphoNetworks, PhosphoSite, SIGNOR, phosphoELM; PMID 11861906, 17287340, 18452278, 18669648, 18691976, 19413330, 19415658, 19651622, 20068231, 16227438, 17081983, 18649047]; Csnk2b [HPRD, KEA, PhosphoSite, SIGNOR, phosphoELM; PMID 11861906, 17287340, 18452278, 18669648, 18691976, 19413330, 19415658, 19651622, 20068231, 16227438, 17081983]; Csnk2a2 [SIGNOR; PMID 18649047]
- Phosphorylation at Ser388 by Csnk2a1 [HPRD, KEA, PhosphoNetworks, PhosphoSite, RLIMS-P, SIGNOR, phosphoELM; PMID 11861906, 17287340, 18452278, 18669648, 18691976, 19413330, 19415658, 19651622, 20068231, 16227438, 17081983, 18649047]; Csnk2b [HPRD, KEA, PhosphoSite, SIGNOR, phosphoELM; PMID 11861906, 17287340, 18452278, 18669648, 18691976, 19413330, 19415658, 19651622, 20068231, 16227438, 17081983]; Csnk2a2 [SIGNOR; PMID 16227438, 18649047]
- Binding partners, no direction known: Dusp12 [HuRI, IntAct; PMID 25416956, 32296183]; Eif1a [HPRD, Lit-BM-17, SPIKE; PMID 10982835, 16189514]; Eif1ax [HPRD, Lit-BM-17, SPIKE; PMID 10982835, 16189514]